# Fructose and mannose metabolism - Paenibacillus sonchi
KEGG pathway pson00051
Organism: Paenibacillus sonchi (Prokaryotes > Bacteria > Bacilli > Paenibacillus)
Genes are placed on KEGG's reference pathway by orthology. The organism may not use every step.
Class: Metabolism > Carbohydrate metabolism

## GDP-D-Rha biosynthesis, GDP-Man => GDP-D-Rha (module M01018, complete in this genome)
Step 1: GDP-mannose => GDP-4-dehydro-6-deoxy-D-mannose. GDP-mannose <=> GDP-4-dehydro-6-deoxy-D-mannose + H2O (R00888, EC 4.2.1.47). Catalysed by GDPmannose 4,6-dehydratase: gmd (JI735_05790).
Step 2: GDP-4-dehydro-6-deoxy-D-mannose <=> GDP-6-deoxy-D-mannose. GDP-6-deoxy-D-mannose + NAD+ <=> GDP-4-dehydro-6-deoxy-D-mannose + NADH + H+ (R03397, EC 1.1.1.281). Catalysed by GDP-4-dehydro-6-deoxy-D-mannose reductase: JI735_05780. Alternatively: GDP-6-deoxy-D-mannose + NADP+ <=> GDP-4-dehydro-6-deoxy-D-mannose + NADPH + H+ (R03399, EC 1.1.1.281). Catalysed by GDP-4-dehydro-6-deoxy-D-mannose reductase: JI735_05780.

## GDP-Man biosynthesis, Fru-6P => GDP-Man (module M01000, partly present)
Step 1: D-Fructose 6-phosphate <=> D-Mannose 6-phosphate. D-Mannose 6-phosphate <=> D-Fructose 6-phosphate (R00772, EC 5.3.1.8). Catalysed by mannose-6-phosphate isomerase: JI735_15955.
Step 2: D-Mannose 6-phosphate <=> D-Mannose 1-phosphate. Reaction R01818. No gene is listed for this step.
Step 3: D-Mannose 1-phosphate => GDP-mannose. GTP + D-Mannose 1-phosphate <=> Diphosphate + GDP-mannose (R00885, EC 2.7.7.13). Catalysed by mannose-1-phosphate guanylyltransferase: JI735_05795, JI735_14140, JI735_22085.

## Further reactions
* D-Fructose => D-Fructose 6-phosphate. ATP + D-Fructose <=> ADP + D-Fructose 6-phosphate (R00760, EC 2.7.1.4). Catalysed by fructokinase: JI735_18745.
* D-Fructose 6-phosphate => D-Fructose 1,6-bisphosphate. ATP + D-Fructose 6-phosphate <=> ADP + D-Fructose 1,6-bisphosphate (R00756, EC 2.7.1.11). Catalysed by 6-phosphofructokinase 1: pfkA (JI735_21670); 6-phosphofructokinase 2: JI735_18755.
* D-Fructose 1,6-bisphosphate => D-Fructose 6-phosphate. D-Fructose 1,6-bisphosphate + H2O <=> D-Fructose 6-phosphate + Orthophosphate (R00762, EC 3.1.3.11). Catalysed by fructose-1,6-bisphosphatase II: glpX (JI735_14635).
* D-Fructose 1,6-bisphosphate <=> D-Glyceraldehyde 3-phosphate. D-Fructose 1,6-bisphosphate <=> Glycerone phosphate + D-Glyceraldehyde 3-phosphate (R01068, EC 4.1.2.13). Catalysed by fructose-bisphosphate aldolase, class I: JI735_20750; fructose-bisphosphate aldolase, class II: fba (JI735_09245), JI735_33280.
* D-Glyceraldehyde 3-phosphate <=> Glycerone phosphate (R01015, EC 5.3.1.1). Catalysed by triosephosphate isomerase (TIM): JI735_09560.
* D-Fructose 1-phosphate <=> Glycerone phosphate + D-Glyceraldehyde (R02568, EC 4.1.2.13). Catalysed by fructose-bisphosphate aldolase, class I: JI735_20750; fructose-bisphosphate aldolase, class II: fba, JI735_33280.
* D-Fructose 1-phosphate => D-Fructose 1,6-bisphosphate. ATP + D-Fructose 1-phosphate <=> ADP + D-Fructose 1,6-bisphosphate (R13203, EC 2.7.1.56). Catalysed by 1-phosphofructokinase: pfkB (JI735_31640).
* D-Fructose => D-Fructose 1-phosphate. Protein N(pi)-phospho-L-histidine + D-Fructose <=> Protein histidine + D-Fructose 1-phosphate (R03232, EC 2.7.1.202). Catalysed by fructose PTS system EIIBC or EIIC component: JI735_31635.
* D-Mannose => D-Mannose 6-phosphate. Protein N(pi)-phospho-L-histidine + D-Mannose <=> Protein histidine + D-Mannose 6-phosphate (R02630, EC 2.7.1.191). Catalysed by mannose PTS system EIIA component: JI735_20675; mannose PTS system EIIAB component: JI735_20680; mannose PTS system EIIC component: JI735_20685; mannose PTS system EIID component: manZ (JI735_20690).
* 1,4-beta-D-Mannan => D-Mannose. 1,4-beta-D-Mannan + (n-1) H2O <=> n D-Mannose (R01332, EC 3.2.1.78). Catalysed by mannan endo-1,4-beta-mannosidase: JI735_00480, JI735_14150, JI735_14265, JI735_16750, JI735_18045, JI735_24050.
* Fructan => D-Fructose. Fructan(n+1) + H2O <=> D-Fructose + Fructan(n) (R00879, EC 3.2.1.80). Catalysed by fructan beta-fructosidase: JI735_16675, JI735_17335.
* L-Rhamnose <=> L-Rhamnulose (R02437, EC 5.3.1.14). Catalysed by L-rhamnose isomerase: rhaA (JI735_26660).
* L-Rhamnulose => L-Rhamnulose 1-phosphate. ATP + L-Rhamnulose <=> ADP + L-Rhamnulose 1-phosphate (R03014, EC 2.7.1.5). Catalysed by rhamnulokinase: JI735_22215, rhaB (JI735_26665).
* L-Rhamnulose 1-phosphate => (S)-Lactaldehyde + Glycerone phosphate. L-Rhamnulose 1-phosphate <=> Glycerone phosphate + (S)-Lactaldehyde (R02263, EC 4.1.2.19). Catalysed by rhamnulose-1-phosphate aldolase: rhaD (JI735_26655).
* D-Sorbitol <=> D-Fructose. D-Sorbitol + NAD+ <=> D-Fructose + NADH + H+ (R00875, EC 1.1.1.14). Catalysed by L-iditol 2-dehydrogenase: JI735_12835, JI735_33295.
* alpha-D-Glucose <=> D-Fructose (R00878, EC 5.3.1.5). Catalysed by xylose isomerase: xylA (JI735_04505), JI735_33290.
* L-Fucose <=> L-Fuculose (R03163, EC 5.3.1.25, 5.3.1.3). Catalysed by L-fucose/D-arabinose isomerase: JI735_22210.
* L-Fuculose 1-phosphate => (S)-Lactaldehyde + Glycerone phosphate. L-Fuculose 1-phosphate <=> Glycerone phosphate + (S)-Lactaldehyde (R02262, EC 4.1.2.17). Catalysed by L-fuculose-phosphate aldolase: JI735_22220.
* alpha-L-Fucopyranose <=> beta-L-Fucopyranose (R10764, EC 5.1.3.29). Catalysed by L-fucose mutarotase: fucU (JI735_22225).
* D-Mannitol 1-phosphate <=> D-Fructose 6-phosphate. D-Mannitol 1-phosphate + NAD+ <=> D-Fructose 6-phosphate + NADH + H+ (R00758, EC 1.1.1.17). Catalysed by mannitol-1-phosphate 5-dehydrogenase: JI735_17655.
* Mannitol => D-Mannitol 1-phosphate. Protein N(pi)-phospho-L-histidine + Mannitol <=> Protein histidine + D-Mannitol 1-phosphate (R02704, EC 2.7.1.197). Catalysed by mannitol PTS system EIIA component: JI735_17650.

## Compounds on the reference map, across all species
D-Fructose 6-phosphate; D-Fructose; GDP-mannose; Glycerone phosphate; D-Glyceraldehyde 3-phosphate; D-Mannose; (S)-Lactate; L-Sorbose; alpha-D-Glucose; D-Mannose 6-phosphate; GDP-L-fucose; D-Fructose 1,6-bisphosphate; Mannitol; (S)-Lactaldehyde; Mannan; L-Rhamnose; D-Glyceraldehyde; D-Mannose 1-phosphate; D-Mannitol 1-phosphate; beta-D-Fructose 2,6-bisphosphate; D-Sorbitol; L-Rhamnulose; GDP-D-mannuronate; L-Fucose; D-Fructose 1-phosphate; Sorbitol 6-phosphate; L-Fuculose 1-phosphate; L-Rhamnulose 1-phosphate; GDP-4-dehydro-6-deoxy-D-mannose; Fructan; D-Allose; L-Fuconate; L-Fuculose; (Alginate)n; L-Rhamnonate; L-Rhamnofuranose; 1,4-beta-D-Mannan; Sorbose 1-phosphate; D-Allose 6-phosphate; GDP-6-deoxy-D-talose; L-Fucose 1-phosphate; L-Rhamnono-1,4-lactone; GDP-6-deoxy-D-mannose; beta-D-Fructose 2-phosphate; 2-Dehydro-3-deoxy-L-fuconate; 2-Dehydro-3-deoxy-L-rhamnonate; (beta-D-Mannuronate)n; Oligouronide with 4-deoxy-alpha-L-erythro-hex-4-enopyranuronosyl group; ADP-mannose; 2-(alpha-D-Mannosyl)-3-phosphoglycerate; 2-O-(alpha-D-Mannosyl)-D-glycerate; L-Fucono-1,5-lactone; D-Allulose 6-phosphate; 2,4-Diketo-3-deoxy-L-fuconate; beta-L-Fucopyranose

## Modules complete in this genome
* GDP-D-Rha biosynthesis, GDP-Man => GDP-D-Rha (M01018)

## Related pathways
* Glycolysis / Gluconeogenesis; Galactose metabolism; Ascorbate and aldarate metabolism; Amino sugar and nucleotide sugar metabolism; Pyruvate metabolism
